Organism: Marchantia polymorpha
Source: MapMan bin assignment (PLAZA 5.0)

Genes assigned to this bin (2):
- Mapoly0091s0055
- Mapoly0115s0025

MapMan bin: Protein homeostasis > ubiquitin-proteasome system > membrane-associated protein degradation > ER-associated protein degradation (ERAD) > substrate extraction > membrane protein retrotranslocase (DFM1)
Identifier: 19.2.4.2.2.2
Parent bin: Protein homeostasis > ubiquitin-proteasome system > membrane-associated protein degradation > ER-associated protein degradation (ERAD) > substrate extraction
